# Nitrogen metabolism - Paenibacillus lutimineralis
KEGG pathway plut00910
Organism: Paenibacillus lutimineralis (Prokaryotes > Bacteria > Bacilli > Paenibacillus)
Derived from the reference map by orthology, which does not show that the pathway is active here.
Class: Metabolism > Energy metabolism

The biological process of the nitrogen cycle is a complex interplay among different microorganisms catalyzing different reactions, where nitrogen is found in various oxidation states ranging from +5 in nitrate to -3 in ammonia. The core nitrogen cycle involves four reduction pathways and two oxidation pathways. Nitrogen fixation is the process of reducing atmospheric molecular nitrogen to ammonia, a biologically useful reduced form incorporated into amino acids and other vital compounds. The ability of fixing atmospheric nitrogen by the nitrogenase enzyme complex is present in restricted prokaryotes (diazotrophs). The other reduction pathways are assimilatory nitrate reduction and dissimilatory nitrate reduction both for conversion to ammonia, and denitrification. Denitrification is a respiration in which nitrate or nitrite is reduced as a terminal electron acceptor under low oxygen or anoxic conditions, producing gaseous nitrogen compounds (N2, NO and N2O) to the atmosphere. The two oxidation pathways are nitrification and anaerobic ammonium oxidation (anammox). Nitrification is the oxidation of ammonia (NH3) with oxygen into nitrite followed by the oxidation of nitrite into nitrate. The first step is performed by ammonia-oxidizing microorganisms (e.g., Nitrosomonas and Nitrosococcus) and the second step by nitrite-oxidizing microorganisms (e.g., Nitrobacter). Anammox is a biochemical process of oxidizing ammonium (NH4+) into dinitrogen gas (N2) using nitrite as an electron acceptor. It occurs in the anammoxosome, a membrane bound compartment inside the cytoplasm, of anammox bacteria (e.g., Planctomycetes).

Assimilatory nitrate reduction, nitrate => ammonia (module M00531, partly present):
1. Nitrate => Nitrite. Reaction R00791 or R00794 or R00796 or R00798. No gene is listed for this step.
2. Nitrite => Ammonia. Ammonia + 3 NAD+ + 2 H2O <=> Nitrite + 3 NADH + 3 H+ (R00787, EC 1.7.1.4). Catalysed by nitrite reductase [NAD(P)H] small subunit: nirD (EI981_27325); nitrite reductase [NAD(P)H] large subunit: EI981_27320. Alternatively: Ammonia + 3 NADP+ + 2 H2O <=> Nitrite + 3 NADPH + 3 H+ (R00789, EC 1.7.1.4). Catalysed by nitrite reductase [NAD(P)H] small subunit: nirD; nitrite reductase [NAD(P)H] large subunit: EI981_27320.

Further reactions:
* Carbamoyl phosphate => Carbamate. ATP + Carbamate <=> ADP + Carbamoyl phosphate (R01395, EC 2.7.2.2). Catalysed by carbamate kinase: arcC (EI981_00630), arcC (EI981_02215).
* Ammonia => L-Glutamine. ATP + L-Glutamate + Ammonia <=> ADP + Orthophosphate + L-Glutamine (R00253, EC 6.3.1.2). Catalysed by glutamine synthetase: glnA (EI981_11235), glnA (EI981_20875).
* L-Glutamate <=> Ammonia. L-Glutamate + NAD+ + H2O <=> 2-Oxoglutarate + Ammonia + NADH + H+ (R00243, EC 1.4.1.3). Catalysed by glutamate dehydrogenase (NAD(P)+): EI981_02190.
* L-Glutamate <=> Ammonia. L-Glutamate + NADP+ + H2O <=> 2-Oxoglutarate + Ammonia + NADPH + H+ (R00248, EC 1.4.1.13, 1.4.1.3, 1.4.1.4). Catalysed by glutamate dehydrogenase (NAD(P)+): EI981_02190; glutamate dehydrogenase (NADP+): EI981_26965; glutamate synthase (NADPH) large chain: EI981_06165; glutamate synthase (NADPH) small chain: EI981_11510.
* L-Glutamine => L-Glutamate. 2 L-Glutamate + NADP+ <=> L-Glutamine + 2-Oxoglutarate + NADPH + H+ (R00114, EC 1.4.1.13). Catalysed by glutamate synthase (NADPH) large chain: EI981_06165; glutamate synthase (NADPH) small chain: EI981_11510.
* CO2 => HCO3-. HCO3- + H+ <=> CO2 + H2O (R10092, EC 4.2.1.1). Catalysed by carbonic anhydrase: EI981_11080; carbonic anhydrase: EI981_10445.
* Hydroxylamine => Ammonia. Ammonia + NAD+ + H2O <=> Hydroxylamine + NADH + H+ (R00143, EC 1.7.99.1). Catalysed by hydroxylamine reductase: hcp (EI981_24915).
* Nitrile => Ammonia. Nitrile + 2 H2O <=> Carboxylate + Ammonia (R00540, EC 3.5.5.1). Catalysed by nitrilase: EI981_18700.

Compounds on the reference map, across all species:
Oxygen; CO2; Ammonia; L-Glutamate; Formate; L-Glutamine; Nitrite; Carbamoyl phosphate; Hydroxylamine; Nitrate; HCO3-; Formamide; Nitric oxide; Nitrogen; Nitrile; Nitrous oxide; Cyanate; Carbamate; Hydrazine; Nitroalkane

Related pathways:
* Arginine biosynthesis; Alanine, aspartate and glutamate metabolism; Cyanoamino acid metabolism; Glyoxylate and dicarboxylate metabolism; Methane metabolism; Other carbon fixation pathways
